One subsystem of EMBL GEMs Wenzhouxiangella marina KCTC 42284, a genome-scale metabolic model of Wenzhouxiangella marina KCTC 42284: 7 reactions and 7 genes.
The model file names no subsystems; reactions are grouped by the subsystem or pathway that their identifiers have in BiGG, VMH, KEGG or MetaCyc, so a group may be only a fragment of its pathway.

- Isocitrate → Glyoxylate + Succinate in the cytosol. Isocitrate lyase (EC 4.1.3.1), encoded by WP_049725403.1.
- Acetyl-CoA + Glyoxylate + H2O → Coenzyme A + H+ + L-Malate in the cytosol. Malate synthase (EC 2.3.3.9), encoded by WP_082169541.1.
- L-Malate + Nicotinamide adenine dinucleotide phosphate → CO2 + Nicotinamide adenine dinucleotide phosphate - reduced + Pyruvate in the cytosol. Malic enzyme (NADP) (EC 1.1.1.40), encoded by WP_049726497.1.
- H2O + Diphosphate → H+ + 2 Phosphate in the cytosol. Inorganic diphosphatase (EC 3.6.1.1), encoded by WP_049725304.1 or WP_049725965.1.
- H2O + Inorganic triphosphate → H+ + Phosphate + Diphosphate in the cytosol. Inorganic triphosphatase (EC 3.6.1.25), encoded by WP_049725304.1 or WP_049725965.1.
- CO2 + H2O + Phosphoenolpyruvate → H+ + Oxaloacetate + Phosphate in the cytosol. Phosphoenolpyruvate carboxylase (EC 4.1.1.31), encoded by WP_049726087.1.
- ATP + Oxaloacetate → ADP + CO2 + Phosphoenolpyruvate in the cytosol. Phosphoenolpyruvate carboxykinase (EC 4.1.1.49), encoded by WP_049726648.1.

Subsystem: Anaplerotic Reactions